# DNA damage response > nucleotide excision repair (NER) > multi-functional TFIIh complex > CAK kinase module > cyclin subunit

Organism: Elaeis guineensis
Source: MapMan bin assignment (PLAZA 5.0)

Genes assigned to this bin (1):
- p5.00_sc00237_p0001

Identifier: 14.6.3.1.2
Parent bin: DNA damage response > nucleotide excision repair (NER) > multi-functional TFIIh complex > CAK kinase module
